Organism: Rattus norvegicus (translated from human by orthology)

Regulation collected from pathway and interaction resources:
Spdef induces transcription of [this gene product] [TRRUST; PMID 19786015]

Target: Retnlb
Identifier: A6IQV7